Organism: Danaus plexippus plexippus. Proteins placed by automatic annotation (unreviewed entries).

Member: tetrahydrofolate synthase (EC 6.3.2.17). Genes: KGM_208845 (A0A212FB94)
  (6S)-5,6,7,8-tetrahydrofolyl-(gamma-L-Glu)(n) + L-glutamate + ATP = (6S)-5,6,7,8-tetrahydrofolyl-(gamma-L-Glu)(n+1) + ADP + phosphate + H(+) [RHEA:10580]

Pathway: tetrahydrofolylpolyglutamate biosynthesis (cofactor biosynthesis) in Danaus plexippus plexippus.
